L-lysine degradation via saccharopine pathway in Tilletia indica

Class: Amino-acid degradation. Proteins placed by automatic annotation (unreviewed entries).

Other members. Genes: A4X13_0g1873 (A0A177TH46)
